# Peroxisome - Aureispira anguillae
KEGG pathway aup04146
Organism: Aureispira anguillae (Prokaryotes > Bacteria > Bacteroidota > Aureispira)
The steps and any description are KEGG's general ones. This genome's genes are matched to them by orthology.
Only part of this genome's gene assignments is listed here.
Class: Cellular Processes > Transport and catabolism

Peroxisomes are essential organelles that play a key role in redox signalling and lipid homeostasis. They contribute to many crucial metabolic processes such as fatty acid oxidation, biosynthesis of ether lipids and free radical detoxification. The biogenesis of peroxisomes starts with the early peroxins PEX3, PEX16 and PEX19 and proceeds via several steps. The import of membrane proteins into peroxisomes needs PEX19 for recognition, targeting and insertion via docking at PEX3. Matrix proteins in the cytosol are recognized by peroxisomal targeting signals (PTS) and transported to the docking complex at the peroxisomal membrane. Peroxisomes' deficiencies lead to severe and often fatal inherited peroxisomal disorders (PD). PDs are usually classified in two groups. The first group is disorders of peroxisome biogenesis which include Zellweger syndrome, and the second group is single peroxisomal enzyme deficiencies.

## Genes
* AsAng_0058120: NADP-dependent isocitrate dehydrogenase [K00031; EC 1.1.1.42]
* AsAng_0011030: acyl-CoA dehydrogenase family protein [K00232; EC 1.3.3.6]
* AsAng_0025750: hydroxymethylglutaryl-CoA lyase [K01640; EC 4.1.3.4]
* AsAng_0024940: AMP-binding protein [K01897; EC 6.2.1.3]
* AsAng_0057870: long-chain fatty acid--CoA ligase [K01897; EC 6.2.1.3]
* AsAng_0003030: catalase [K03781; EC 1.11.1.6]
* AsAng_0013270: superoxide dismutase [K04564; EC 1.15.1.1]
* AsAng_0057670: superoxide dismutase [K04564; EC 1.15.1.1]
